Path2Models BMID000000142512: Lipopolysaccharide biosynthesis
Organism: Cucumis sativus
6 reactions and 5 genes.
The model assigns no subsystems; reactions are grouped by the KEGG pathway of their KEGG reaction, so a group may be only a fragment of its pathway. Arrows are two-way because the pipeline did not curate directions.

reaction | equation | compartment | EC | gene rule | PMID
(R)-3-Hydroxytetradecanoly-[acyl-carrier-protein]:UDP-N-acetyl-glucosamine 3-O-(3-hydroxytetradecanoyl)transferase | UDP-3-O-[(3R)-3-hydroxytetradecanoyl]-N-acetyl-alpha-D-glucosamine + holo-[acyl-carrier protein] ⇌ (3R)-3-Hydroxytetradecanoyl-[acyl-carrier protein] + UDP-N-acetyl-alpha-D-glucosamine(2-) | intracellular | 2.3.1.129 | LOC101217562 | -
CMP-3-deoxy-D-manno-oct-2-ulosonate:(KDO)-lipid IVA 3-deoxy-D-manno-oct-2-ulosonate transferase | H(+) + CMP + (KDO)2-lipid IVA ⇌ (KDO)-lipid IVA + CMP-3-deoxy-D-manno-octulosonate | intracellular | 2.4.99.13 | LOC101207342 | -
CTP:3-deoxy-D-manno-octulosonate cytidylyltransferase | H(+) + diphosphate(3-) + CMP-3-deoxy-D-manno-octulosonate ⇌ CTP(3-) + 3-deoxy-D-manno-octulosonate | intracellular | 2.7.7.38 | LOC101204753 | -
CMP-3-deoxy-D-manno-oct-2-ulosonate:lipid IVA 3-deoxy-D-manno-oct-2-ulosonate transferase | H(+) + (KDO)-lipid IVA + CMP ⇌ lipid IVA(4-) + CMP-3-deoxy-D-manno-octulosonate | intracellular | 2.4.99.12 | LOC101207342 | -
phosphoenolpyruvate:D-arabinose-5-phosphate C-(1-carboxyvinyl)transferase (phosphate-hydrolysing, 2-carboxy-2-oxoethyl-forming) | D-arabinose 5-phosphate + H2O + phosphoenolpyruvate ⇌ 8-phosphonato-3-deoxy-D-manno-oct-2-ulosonate(3-) + phosphate | intracellular | 2.5.1.55, 4.1.2.16 | LOC101217858 | -
UDP-2,3-bis(3-hydroxytetradecanoyl)glucosamine:2,3-bis-(3-hydroxytetradecanoyl)-alpha-D-glucosaminyl-1-phosphate 2,3-bis(3-hydroxytetradecanoyl)-glucosaminyltransferase | H(+) + lipid A disaccharide + UDP ⇌ UDP-2,3-bis(3-hydroxytetradecanoyl)-D-glucosamine(2-) + lipid X(2-) | intracellular | 2.4.1.182 | LOC101210111 | -

Genes: LOC101217562, LOC101207342, LOC101204753, LOC101217858, LOC101210111